DNA replication in Paludisphaera borealis

Class: Genetic information processing. Proteins placed by automatic annotation (unreviewed entries).

Member: ribonucleoside-diphosphate reductase (EC 1.17.4.1). Genes: nrdB (BSF38_04952, A0A1U7CWV8), nrdA (BSF38_04954, A0A1U7CWW5)
  a 2'-deoxyribonucleoside 5'-diphosphate + [thioredoxin]-disulfide + H2O = a ribonucleoside 5'-diphosphate + [thioredoxin]-dithiol [RHEA:23252]
